DTDP-L-rhamnose biosynthesis in Sphingomonas psychrotolerans

Class: Carbohydrate biosynthesis. Proteins placed by automatic annotation (unreviewed entries).

Member: dTDP-4-dehydrorhamnose reductase (EC 1.1.1.133). Genes: CVN68_00510 (A0A2K8MFZ3)
  dTDP-beta-L-rhamnose + NADP(+) = dTDP-4-dehydro-beta-L-rhamnose + NADPH + H(+) [RHEA:21796]
